Chorismate biosynthesis in Pseudomonas alkylphenolica

Class: Metabolic intermediate biosynthesis. Proteins placed by automatic annotation (unreviewed entries).

Sub-pathway: chorismate from D-erythrose 4-phosphate and phosphoenolpyruvate
Step 1 of 7: 3-deoxy-7-phosphoheptulonate synthase (EC 2.5.1.54). Genes: GPJ81_09150 (A0A6I6GQZ1), GPJ81_13810 (A0A6I6HA94)
  D-erythrose 4-phosphate + phosphoenolpyruvate + H2O = 7-phospho-2-dehydro-3-deoxy-D-arabino-heptonate + phosphate [RHEA:14717]
Step 2 of 7: 3-dehydroquinate synthase (EC 4.2.3.4). Genes: aroB (GPJ81_24595, A0A6I6GYT9)
  7-phospho-2-dehydro-3-deoxy-D-arabino-heptonate = 3-dehydroquinate + phosphate [RHEA:21968]
Step 3 of 7: 3-dehydroquinate dehydratase (EC 4.2.1.10). Genes: aroQ (GPJ81_23245, A0A077FH45), aroQ (GPJ81_15960, A0A6I6H7I3)
  3-dehydroquinate = 3-dehydroshikimate + H2O [RHEA:21096]
Step 4 of 7: shikimate dehydrogenase (NADP(+)) (EC 1.1.1.25). Genes: aroE (GPJ81_00940, A0A6I6GTP2), aroE (GPJ81_22860, A0A6I6HD41)
  shikimate + NADP(+) = 3-dehydroshikimate + NADPH + H(+) [RHEA:17737]
Step 5 of 7: shikimate kinase (EC 2.7.1.71). Genes: aroK (GPJ81_24600, A0A6I6HAJ8)
  shikimate + ATP = 3-phosphoshikimate + ADP + H(+) [RHEA:13121]
Step 6 of 7: 3-phosphoshikimate 1-carboxyvinyltransferase (EC 2.5.1.19). Genes: aroA (GPJ81_07425, A0A6I6GWX4)
  3-phosphoshikimate + phosphoenolpyruvate = 5-O-(1-carboxyvinyl)-3-phosphoshikimate + phosphate [RHEA:21256]
Step 7 of 7: chorismate synthase (EC 4.2.3.5). Genes: aroC (GPJ81_07630, A0A077FBB5)
  5-O-(1-carboxyvinyl)-3-phosphoshikimate = chorismate + phosphate [RHEA:21020]
